Tartrate degradation in Rhizobium aethiopicum

Class: Carbohydrate acid metabolism. Proteins placed by automatic annotation (unreviewed entries).

Sub-pathway: 2-hydroxy-3-oxosuccinate from L-tartrate
Step 1 of 1: tartrate dehydrogenase (EC 1.1.1.93); tartrate decarboxylase (EC 4.1.1.73); D-malate dehydrogenase (decarboxylating) (EC 1.1.1.83). Genes: GGD53_002474 (A0A7W6Q9W5)
  (2R,3R)-tartrate + NAD(+) = 2-hydroxy-3-oxosuccinate + NADH + H(+) [RHEA:15209]
  (2R,3R)-tartrate + H(+) = (R)-glycerate + CO2 [RHEA:13317]
  (R)-malate + NAD(+) = pyruvate + CO2 + NADH [RHEA:18365]
  (2R,3S)-tartrate + NAD(+) = 2-hydroxy-3-oxosuccinate + NADH + H(+) [RHEA:16457]
  tartrate + NAD(+) = 2-hydroxy-3-oxosuccinate + NADH + H(+) [RHEA:18853]
Step 1 of 1: tartrate dehydrogenase (EC 1.1.1.93); tartrate decarboxylase (EC 4.1.1.73); D-malate dehydrogenase (decarboxylating) (EC 1.1.1.83). Genes: GGD53_006210 (A0A7W6VSZ4)
  tartrate + NAD(+) = 2-hydroxy-3-oxosuccinate + NADH + H(+) [RHEA:18853]
  (2R,3S)-tartrate + NAD(+) = 2-hydroxy-3-oxosuccinate + NADH + H(+) [RHEA:16457]
  (2R,3R)-tartrate + H(+) = (R)-glycerate + CO2 [RHEA:13317]
  (2R,3R)-tartrate + NAD(+) = 2-hydroxy-3-oxosuccinate + NADH + H(+) [RHEA:15209]
  (R)-malate + NAD(+) = pyruvate + CO2 + NADH [RHEA:18365]
